Organism: Circaetus pectoralis. Proteins placed by automatic annotation (unreviewed entries).

Sub-pathway: hypotaurine from L-cysteine
Step 1 of 2: cysteine dioxygenase (EC 1.13.11.20). Genes: Cdo1 (CIRPEC_R09948, A0A7L4A437)
  L-cysteine + O2 = 3-sulfino-L-alanine + H(+) [RHEA:20441]

Pathway: taurine biosynthesis (organosulfur biosynthesis) in Circaetus pectoralis.
